Bradyrhizobium arachidis Hy4
============================

Carbohydrate-active enzymes of this genome, by CAZy family (locus or protein name [GenBank protein]).
Taxonomy ID: 858423
Lineage: cellular organisms; Bacteria; Pseudomonadati; Pseudomonadota; Alphaproteobacteria; Hyphomicrobiales; Nitrobacteraceae; Bradyrhizobium
Glycoside Hydrolases (GH) in 45 proteins; GlycosylTransferases (GT) in 62 proteins; Carbohydrate Esterases (CE) in 8 proteins; Carbohydrate-Binding Modules (CBM) in 5 proteins

GH1
  KUL72_23695 [UVO34486.1]
  KUL72_12000 [UVO39022.1]
GH3
  KUL72_03845 [UVO37536.1]
GH10
  KUL72_07640 [UVO40362.1]
GH13
  KUL72_37060 [UVO36794.1]
  KUL72_09225 (TreS) [UVO38517.1]
  KUL72_37055 [UVO36793.1]
  KUL72_09230 [UVO38518.1]
  KUL72_09205 (TreY) [UVO38513.1]
GH15
  KUL72_09240 [UVO38520.1]
GH17
  KUL72_18940 [UVO40488.1]
GH17+GT2
  KUL72_18930 [UVO33611.1]
GH19
  KUL72_20740 [UVO33944.1]
GH23
  KUL72_32685 [UVO40660.1]
  KUL72_09770 [UVO38617.1]
  KUL72_15525 [UVO39660.1]
  KUL72_26925 [UVO35068.1]
  KUL72_18205 [UVO40157.1]
  KUL72_17025 [UVO40468.1]
  KUL72_16720 [UVO39881.1]
GH28
  KUL72_30050 [UVO35632.1]
GH33
  KUL72_27050 [UVO35090.1]
GH39
  KUL72_28820 [UVO35422.1]
  KUL72_28855 [UVO35429.1]
GH50
  KUL72_23690 (fragment) [UVO34485.1]
GH51
  KUL72_11660 [UVO38959.1]
GH77
  KUL72_09235 (MalQ) [UVO38519.1]
GH88
  KUL72_31865 [UVO35864.1]
GH102
  KUL72_00995 [UVO37011.1]
GH103
  KUL72_28435 [UVO35349.1]
  KUL72_06785 [UVO38078.1]
  KUL72_20220 [UVO33846.1]
  KUL72_22770 [UVO34320.1]
  KUL72_05310 [UVO40337.1]
  KUL72_18465 [UVO40205.1]
  KUL72_09605 [UVO38585.1]
GH130
  KUL72_08435 [UVO38372.1]
  KUL72_08405 [UVO38368.1]
GH176
  KUL72_26725 [UVO35035.1]
GH186
  KUL72_12195 [UVO39052.1]
GHnc
  KUL72_31960 [UVO40648.1]
  KUL72_06305 [UVO37998.1]
GT2
  KUL72_29950 (NodC) [UVO35618.1]
  KUL72_33865 [UVO36207.1]
  KUL72_14970 [UVO39558.1]
  KUL72_28355 [UVO35334.1]
  KUL72_19710 [UVO33751.1]
  KUL72_33655 [UVO36169.1]
  KUL72_12200 (MdoH) [UVO39053.1]
  KUL72_33860 [UVO36206.1]
  KUL72_20135 [UVO33830.1]
  KUL72_28425 [UVO35347.1]
  KUL72_28830 [UVO35424.1]
GT4
  KUL72_28850 [UVO35428.1]
  KUL72_09860 [UVO38635.1]
  KUL72_10835 [UVO38815.1]
  KUL72_17375 [UVO40004.1]
  KUL72_20545 [UVO33908.1]
  KUL72_28840 [UVO35426.1]
  KUL72_28805 [UVO35419.1]
  KUL72_13060 [UVO39204.1]
  KUL72_13465 [UVO39281.1]
  KUL72_08410 [UVO38369.1]
  KUL72_13015 [UVO39195.1]
  KUL72_27665 [UVO35204.1]
  KUL72_20555 [UVO33910.1]
  KUL72_13020 [UVO39196.1]
  KUL72_13140 [UVO39220.1]
  KUL72_26735 [UVO35037.1]
  KUL72_13340 [UVO39259.1]
  KUL72_13025 [UVO39197.1]
  KUL72_28815 [UVO35421.1]
GT5
  KUL72_26630 (GlgA) [UVO35016.1]
  KUL72_10750 (GlgA) [UVO38799.1]
GT9
  KUL72_13345 (WaaF) [UVO39260.1]
GT19
  KUL72_17940 (LpxB) [UVO40105.1]
GT20
  KUL72_02555 [UVO37302.1]
  KUL72_11470 [UVO40410.1]
GT23
  KUL72_29920 [UVO35612.1]
GT26
  KUL72_33880 [UVO36209.1]
GT28
  KUL72_10065 (MurG) [UVO38672.1]
GT30
  KUL72_33585 [UVO36155.1]
GT32
  KUL72_01695 [UVO37144.1]
GT35
  KUL72_03605 [UVO37494.1]
GT39
  KUL72_28595 [UVO35379.1]
GT41
  KUL72_17590 [UVO40042.1]
  KUL72_19670 [UVO33743.1]
GT51
  KUL72_37015 [UVO36786.1]
  KUL72_36855 (MtgA) [UVO36757.1]
  KUL72_20590 [UVO33917.1]
  KUL72_25050 [UVO34720.1]
  KUL72_19725 (PbpC) [UVO33754.1]
GT119
  KUL72_10060 (FtsW) [UVO38671.1]
GT121
  KUL72_13360 [UVO40431.1]
  KUL72_13010 [UVO39194.1]
  KUL72_20560 [UVO33911.1]
GTnc
  KUL72_03875 [UVO37541.1]
  KUL72_28000 [UVO35267.1]
  KUL72_13370 [UVO39264.1]
  KUL72_28825 [UVO35423.1]
  KUL72_13145 [UVO39221.1]
  KUL72_12070 [UVO39036.1]
  KUL72_25290 [UVO34766.1]
CE4
  KUL72_21610 [UVO34104.1]
  KUL72_01385 [UVO37084.1]
  KUL72_16575 [UVO39855.1]
  KUL72_29955 (NodB) [UVO35619.1]
  KUL72_16580 [UVO39856.1]
  KUL72_12305 (PuuE) [UVO39069.1]
CE8
  KUL72_30045 [UVO35631.1]
CE11
  KUL72_10100 (LpxC) [UVO38679.1]
CBM48+GH13
  KUL72_09220 (GlgB) [UVO38516.1]
  KUL72_09210 (TreZ) [UVO38514.1]
  KUL72_09215 (GlgX) [UVO38515.1]
CBM50
  KUL72_02380 [UVO37271.1]
CBM50+CBM50
  KUL72_18385 [UVO40190.1]